Regulon: 485126 targets
Species: Arabidopsis lyrata
Database: PlantRegMap
Method: promoter scan with the factor's binding motif, no further support

Genes with the motif in their promoter (393):
311240, 311665, 312224, 312568, 313369, 314116, 314206, 314403, 316716, 318525, 319343, 319381, 319832, 322448, 323188, 323436, 323529, 324657, 324760, 324761, 325233, 327784, 328625, 329010, 330549,
331796, 332123, 332862, 334119, 334366, 335795, 337730, 338056, 338604, 338633, 339044, 340509, 340623, 342068, 342290, 344051, 344088, 344346, 346013, 347008, 347017, 347712, 349378, 350245, 350417,
352687, 353102, 353351, 354992, 355832, 357025, 357101, 358729, 358858, 359012, 470161, 470277, 470323, 470386, 470656, 470722, 470966, 471082, 471087, 471470, 471542, 471652, 471669, 471997, 472063,
472130, 472158, 472484, 472924, 473224, 473593, 473664, 474271, 475045, 475064, 475237, 475243, 475736, 475906, 475988, 476053, 476155, 476520, 476606, 476758, 477038, 477150, 477295, 477329, 477351,
477490, 477517, 477531, 477806, 477952, 478296, 478388, 478548, 478841, 478978, 479007, 479149, 479152, 479518, 479647, 479648, 479750, 479868, 480586, 480590, 480636, 480637, 480858, 480869, 480940,
481097, 481168, 481267, 481314, 481377, 481430, 481450, 481571, 481588, 481882, 481952, 481966, 482182, 482608, 482865, 483376, 483950, 484026, 484562, 484774, 484902, 485035, 485118, 485304, 485528,
485548, 485582, 485852, 485875, 486074, 486114, 486240, 486413, 486444, 486445, 487077, 487089, 487251, 487479, 487613, 487625, 487837, 487908, 487948, 488158, 488326, 488413, 488576, 488799, 488913,
489025, 489189, 489548, 489792, 489958, 490395, 490419, 490663, 490753, 490855, 491050, 491190, 491213, 491320, 491591, 491654, 491906, 492125, 492126, 492129, 492139, 492153, 492259, 492328, 492391,
492558, 492585, 492649, 492650, 492692, 492693, 493009, 493634, 493880, 493891, 494490, 495139, 495191, 495249, 495533, 495585, 495608, 496014, 496030, 496103, 496372, 496584, 496694, 496780, 496919,
496923, 496947, 496989, 497281, 497299, 887638, 887894, 888198, 888244, 888778, 890114, 890769, 890803, 891274, 891786, 894626, 894965, 896301, 896835, 896947, 896956, 897037, 897213, 897462, 898576,
898699, 899689, 899693, 902899, 903316, 903317, 903841, 903921, 905397, 905516, 905519, 905521, 905526, 905673, 906766, 907919, 908221, 911021, 911502, 912352, 912905, 913215, 914115, 914546, 914792,
915170, 915338, 915648, 915663, 915672, 915674, 915734, 916168, 916865, 917240, 917300, 917385, 918141, 918918, 920007, 920040, 921217, 921631, 922403, 922436, 922904, 923061, 923074, 923329, 923426,
923785, 923888, 923962, 924151, 924152, 924778, 925128, 925596, 925876, 926295, 926386, 926580, 926666, 927178, 928101, 928919, 929227, 929969, 930449, 931039, 931243, 932049, 932186, 932703, 932865,
933030, 933364, 934162, 934404, 934520, 934539, 934955, 935757, 935945, 936415, 936475, 936577, 936893, 937110, 937192, 937361, 937722, 937918, 938054, 938200, 938718, 938721, 939035, 939302, 939308,
939352, 939353, 939759, 939868, 940546, 940600, 940648, 940783, 940796, 941522, 941740, 942151, 942505, 942732, 943152, 943434, 943769, 943887, 944116, 944668, 944827, 945389, 945414, 945589, 945706,
945809, 945834, 946614, 947266, 947396, 947481, 947484, 947578, 948026, 948172, 948576, 948768, 949118, 949205, 950101, 950964, 951175, 952614
